MapMan bin: Protein biosynthesis > ribosome biogenesis > small ribosomal subunit (SSU) > SSU processome > pre-40S ribosomal subunit nuclear export > export factor (Ltv1)
Species: Physcomitrium patens
Database: MapMan bin assignment (PLAZA 5.0)
Identifier: 17.1.3.2.2.1
Parent bin: Protein biosynthesis > ribosome biogenesis > small ribosomal subunit (SSU) > SSU processome > pre-40S ribosomal subunit nuclear export

Genes assigned to this bin (1):
- LOC112277651 (uncharacterized LOC112277651)
